MapMan bin: Cytoskeleton organisation > actin and tubulin folding > post-CCT Tubulin folding pathway > tubulin folding cofactor (ARL2)
Species: Dioscorea dumetorum
Database: MapMan bin assignment (PLAZA 5.0)
Identifier: 20.3.3.2
Parent bin: Cytoskeleton organisation > actin and tubulin folding > post-CCT Tubulin folding pathway

Genes assigned to this bin (1):
- DDU693G0395
